Peptidoglycan biosynthesis - Rhizobium oryzihabitans
KEGG pathway roy00550
Organism: Rhizobium oryzihabitans (Prokaryotes > Bacteria > Alphaproteobacteria > Rhizobium)
Projected from a reference pathway through KEGG orthologs, so not all of it need apply to this organism.
Class: Metabolism > Glycan biosynthesis and metabolism

Reactions
- UDP-N-acetyl-alpha-D-glucosamine => UDP-N-acetyl-3-(1-carboxyvinyl)-D-glucosamine. Phosphoenolpyruvate + UDP-N-acetyl-alpha-D-glucosamine <=> UDP-N-acetyl-3-(1-carboxyvinyl)-D-glucosamine + Orthophosphate (R00660, EC 2.5.1.7). Catalysed by UDP-N-acetylglucosamine 1-carboxyvinyltransferase: murA (G3A56_08380), murA (G3A56_27150).
- UDP-N-acetyl-3-(1-carboxyvinyl)-D-glucosamine => UDP-N-acetylmuramate. UDP-N-acetylmuramate + NAD+ <=> UDP-N-acetyl-3-(1-carboxyvinyl)-D-glucosamine + NADH + H+ (R03191, EC 1.3.1.98). Catalysed by UDP-N-acetylmuramate dehydrogenase: murB (G3A56_15455).
- UDP-N-acetylmuramate => UDP-N-acetylmuramoyl-L-alanine. ATP + UDP-N-acetylmuramate + L-Alanine <=> ADP + Orthophosphate + UDP-N-acetylmuramoyl-L-alanine (R03193, EC 6.3.2.8). Catalysed by UDP-N-acetylmuramate--alanine ligase: G3A56_15450.
- UDP-N-acetylmuramoyl-L-alanine => UDP-N-acetylmuramoyl-L-alanyl-D-glutamate. ATP + UDP-N-acetylmuramoyl-L-alanine + D-Glutamate <=> ADP + Orthophosphate + UDP-N-acetylmuramoyl-L-alanyl-D-glutamate (R02783, EC 6.3.2.9). Catalysed by UDP-N-acetylmuramoylalanine--D-glutamate ligase: G3A56_15435.
- UDP-N-acetylmuramoyl-L-alanyl-gamma-D-glutamyl-L-lysine + D-Alanyl-D-alanine => UDPMurNAc(oyl-L-Ala-D-gamma-Glu-L-Lys-D-Ala-D-Ala). ATP + UDP-N-acetylmuramoyl-L-alanyl-gamma-D-glutamyl-L-lysine + D-Alanyl-D-alanine <=> ADP + Orthophosphate + UDPMurNAc(oyl-L-Ala-D-gamma-Glu-L-Lys-D-Ala-D-Ala) (R04573, EC 6.3.2.10). Catalysed by UDP-N-acetylmuramoyl-tripeptide--D-alanyl-D-alanine ligase: G3A56_15425.
- UDPMurNAc(oyl-L-Ala-D-gamma-Glu-L-Lys-D-Ala-D-Ala) + di-trans,poly-cis-Undecaprenyl phosphate => MurAc(oyl-L-Ala-D-gamma-Glu-L-Lys-D-Ala-D-Ala)-diphospho-undecaprenol. UDPMurNAc(oyl-L-Ala-D-gamma-Glu-L-Lys-D-Ala-D-Ala) + di-trans,poly-cis-Undecaprenyl phosphate <=> UMP + MurAc(oyl-L-Ala-D-gamma-Glu-L-Lys-D-Ala-D-Ala)-diphospho-undecaprenol (R05629, EC 2.7.8.13). Catalysed by phospho-N-acetylmuramoyl-pentapeptide-transferase: G3A56_15430.
- MurAc(oyl-L-Ala-D-gamma-Glu-L-Lys-D-Ala-D-Ala)-diphospho-undecaprenol => Undecaprenyl-diphospho-N-acetylmuramoyl-(N-acetylglucosamine)-L-alanyl-gamma-D-glutamyl-L-lysyl-D-alanyl-D-alanine. MurAc(oyl-L-Ala-D-gamma-Glu-L-Lys-D-Ala-D-Ala)-diphospho-undecaprenol + UDP-N-acetyl-alpha-D-glucosamine <=> Undecaprenyl-diphospho-N-acetylmuramoyl-(N-acetylglucosamine)-L-alanyl-gamma-D-glutamyl-L-lysyl-D-alanyl-D-alanine + UDP (R05662, EC 2.4.1.227). Catalysed by UDP-N-acetylglucosamine--N-acetylmuramyl-(pentapeptide) pyrophosphoryl-undecaprenol N-acetylglucosamine transferase: murG (G3A56_15445).
- UDP-N-acetylmuramoyl-L-alanyl-gamma-D-glutamyl-meso-2,6-diaminopimelate + D-Alanyl-D-alanine => UDP-N-acetylmuramoyl-L-alanyl-D-glutamyl-6-carboxy-L-lysyl-D-alanyl-D-alanine. ATP + UDP-N-acetylmuramoyl-L-alanyl-gamma-D-glutamyl-meso-2,6-diaminopimelate + D-Alanyl-D-alanine <=> ADP + Orthophosphate + UDP-N-acetylmuramoyl-L-alanyl-D-glutamyl-6-carboxy-L-lysyl-D-alanyl-D-alanine (R04617, EC 6.3.2.10). Catalysed by UDP-N-acetylmuramoyl-tripeptide--D-alanyl-D-alanine ligase: G3A56_15425.
- UDP-N-acetylmuramoyl-L-alanyl-D-glutamyl-6-carboxy-L-lysyl-D-alanyl-D-alanine + di-trans,poly-cis-Undecaprenyl phosphate => Undecaprenyl-diphospho-N-acetylmuramoyl-L-alanyl-D-glutamyl-meso-2,6-diaminopimeloyl-D-alanyl-D-alanine. UDP-N-acetylmuramoyl-L-alanyl-D-glutamyl-6-carboxy-L-lysyl-D-alanyl-D-alanine + di-trans,poly-cis-Undecaprenyl phosphate <=> UMP + Undecaprenyl-diphospho-N-acetylmuramoyl-L-alanyl-D-glutamyl-meso-2,6-diaminopimeloyl-D-alanyl-D-alanine (R05630, EC 2.7.8.13). Catalysed by phospho-N-acetylmuramoyl-pentapeptide-transferase: G3A56_15430.
- Undecaprenyl-diphospho-N-acetylmuramoyl-L-alanyl-D-glutamyl-meso-2,6-diaminopimeloyl-D-alanyl-D-alanine => Undecaprenyl-diphospho-N-acetylmuramoyl-(N-acetylglucosamine)-L-alanyl-D-glutamyl-meso-2,6-diaminopimeloyl-D-alanyl-D-alanine. Undecaprenyl-diphospho-N-acetylmuramoyl-L-alanyl-D-glutamyl-meso-2,6-diaminopimeloyl-D-alanyl-D-alanine + UDP-N-acetyl-alpha-D-glucosamine <=> Undecaprenyl-diphospho-N-acetylmuramoyl-(N-acetylglucosamine)-L-alanyl-D-glutamyl-meso-2,6-diaminopimeloyl-D-alanyl-D-alanine + UDP (R05032, EC 2.4.1.227). Catalysed by UDP-N-acetylglucosamine--N-acetylmuramyl-(pentapeptide) pyrophosphoryl-undecaprenol N-acetylglucosamine transferase: murG.
- UDP-N-acetyl-3-(1-carboxyvinyl)-D-glucosamine => UDP-N-acetylmuramate. UDP-N-acetylmuramate + NADP+ <=> UDP-N-acetyl-3-(1-carboxyvinyl)-D-glucosamine + NADPH + H+ (R03192, EC 1.3.1.98). Catalysed by UDP-N-acetylmuramate dehydrogenase: murB.
- D-Alanine <=> D-Alanyl-D-alanine. ATP + 2 D-Alanine <=> ADP + Orthophosphate + D-Alanyl-D-alanine (R01150, EC 6.3.2.4). Catalysed by D-alanine-D-alanine ligase: G3A56_15470.
- trans,trans-Farnesyl diphosphate => di-trans,poly-cis-Undecaprenyl diphosphate. trans,trans-Farnesyl diphosphate + 8 Isopentenyl diphosphate <=> di-trans,poly-cis-Undecaprenyl diphosphate + 8 Diphosphate (R06447, EC 2.5.1.31). Catalysed by undecaprenyl diphosphate synthase: G3A56_04025.
- di-trans,poly-cis-Undecaprenyl diphosphate => di-trans,poly-cis-Undecaprenyl phosphate. di-trans,poly-cis-Undecaprenyl diphosphate + H2O <=> di-trans,poly-cis-Undecaprenyl phosphate + Orthophosphate (R05627, EC 3.6.1.27). Catalysed by undecaprenyl-diphosphatase: G3A56_05825, G3A56_09985.

Other genes on the map
- mtgA (G3A56_12175): monofunctional biosynthetic peptidoglycan transglycosylase [K03814; EC 2.4.99.28]
- G3A56_04205: penicillin-binding protein 1A [K05366; EC 2.4.99.28, 3.4.16.4]
- G3A56_06160: penicillin-binding protein [K05366; EC 2.4.99.28, 3.4.16.4]
- G3A56_11115: penicillin-binding protein [K05366; EC 2.4.99.28, 3.4.16.4]
- pbpC (G3A56_19975): penicillin-binding protein 1C [K05367; EC 2.4.99.28]
- ftsW (G3A56_15440): putative lipid II flippase FtsW [K03588; EC 2.4.99.28]
- G3A56_15415: penicillin-binding protein 2 [K03587; EC 3.4.16.4]
- G3A56_23110: penicillin-binding protein 2 [K03587; EC 3.4.16.4]
- G3A56_03530: D-alanyl-D-alanine carboxypeptidase [K07258; EC 3.4.16.4]
- G3A56_03575: D-alanyl-D-alanine carboxypeptidase [K07258; EC 3.4.16.4]
